EMBL GEMs Oleispira antarctica RB 8: PHAs Metabolism
Organism: Oleispira antarctica RB 8
24 reactions and 3 genes.
The model file names no subsystems; reactions are grouped by the subsystem or pathway that their identifiers have in BiGG, VMH, KEGG or MetaCyc, so a group may be only a fragment of its pathway.

- (R)-3-Hydroxydecanoyl-[acyl-carrier protein] + CoA ⇌ Acyl carrier protein + (R)-Hydroxydecanoyl-CoA in the cytosol. 3 Hydroxyacyl ACPCoA Transacylase, encoded by WP_084687529.1.
- (R)-3-Hydroxydodecanoyl-[acyl-carrier protein] + CoA ⇌ Acyl carrier protein + (R)-3-Hydroxydodecanoyl-CoA in the cytosol. 3 Hydroxyacyl ACPCoA Transacylase, encoded by WP_084687529.1.
- (R)-3-Hydroxytetradecanoyl-[acyl-carrier protein] + CoA ⇌ Acyl carrier protein + (R)-3-hydroxytetradecanoyl-coa in the cytosol. 3 Hydroxyacyl ACPCoA Transacylase, encoded by WP_084687529.1.
- (R)-3-Hydroxyhexanoyl-[acyl-carrier protein] + CoA ⇌ Acyl carrier protein + (R)-Hydroxyhexanoyl-CoA in the cytosol. 3 Hydroxyacyl ACPCoA Transacylase, encoded by WP_084687529.1.
- (R)-3-Hydroxyoctanoyl-[acyl-carrier protein] + CoA ⇌ Acyl carrier protein + (R)-Hydroxyoctanoyl-CoA in the cytosol. 3 Hydroxyacyl ACPCoA Transacylase, encoded by WP_084687529.1.
- (R)-Hydroxyoctanoyl-CoA + Medium-chain length Polyhydroxyalkanoate growing. → CoA + C8:0-Medium-chain length Polyhydroxyalkanoate. in the cytosol. PHAPC80, encoded by WP_046008586.1.
- CoA + C8:0-Medium-chain length Polyhydroxyalkanoate. → (R)-Hydroxyoctanoyl-CoA + Medium-chain length Polyhydroxyalkanoate growing. in the cytosol. DPHAPC80, no gene assigned.
- 3-Oxooctanoyl-CoA + H+ + NADPH ⇌ NADP+ + (R)-Hydroxyoctanoyl-CoA in the cytosol. 3R  3 Hydroxyacyl CoANADP oxidoreductase (EC 1.1.1.36), encoded by WP_046009145.1.
- (R)-Hydroxydecanoyl-CoA + Medium-chain length Polyhydroxyalkanoate growing. → CoA + C10:0-Medium-chain length Polyhydroxyalkanoate. in the cytosol. PHAPC100, encoded by WP_046008586.1.
- CoA + C10:0-Medium-chain length Polyhydroxyalkanoate. → (R)-Hydroxydecanoyl-CoA + Medium-chain length Polyhydroxyalkanoate growing. in the cytosol. DPHAPC100, no gene assigned.
- 3-Oxodecanoyl-CoA + H+ + NADPH ⇌ NADP+ + (R)-Hydroxydecanoyl-CoA in the cytosol. 3R  3 Hydroxyacyl CoANADP oxidoreductase (EC 1.1.1.36), encoded by WP_046009145.1.
- (R)-3-Hydroxydodecanoyl-CoA + Medium-chain length Polyhydroxyalkanoate growing. → CoA + C12:0-Medium-chain length Polyhydroxyalkanoate. in the cytosol. PHAPC120, encoded by WP_046008586.1.
- CoA + C12:0-Medium-chain length Polyhydroxyalkanoate. → (R)-3-Hydroxydodecanoyl-CoA + Medium-chain length Polyhydroxyalkanoate growing. in the cytosol. DPHAPC120, no gene assigned.
- 3-Oxododecanoyl-CoA + H+ + NADPH ⇌ NADP+ + (R)-3-Hydroxydodecanoyl-CoA in the cytosol. R  Hydroxyacyl CoANADP oxidoreductase, encoded by WP_046009145.1.
- (R)-Hydroxydodecanoyl-5-en-CoA + Medium-chain length Polyhydroxyalkanoate growing. → CoA + C12:1-Medium-chain length Polyhydroxyalkanoate. in the cytosol. PHAPC121, encoded by WP_046008586.1.
- CoA + C12:1-Medium-chain length Polyhydroxyalkanoate. → (R)-Hydroxydodecanoyl-5-en-CoA + Medium-chain length Polyhydroxyalkanoate growing. in the cytosol. DPHAPC121, no gene assigned.
- (R)-3-hydroxytetradecanoyl-coa + Medium-chain length Polyhydroxyalkanoate growing. → CoA + C14:0-Medium-chain length Polyhydroxyalkanoate. in the cytosol. PHAPC140, encoded by WP_046008586.1.
- CoA + C14:0-Medium-chain length Polyhydroxyalkanoate. → (R)-3-hydroxytetradecanoyl-coa + Medium-chain length Polyhydroxyalkanoate growing. in the cytosol. DPHAPC140, no gene assigned.
- 3-Oxotetradecanoyl-CoA + H+ + NADPH ⇌ NADP+ + (R)-3-hydroxytetradecanoyl-coa in the cytosol. 3R  3 Hydroxyacyl CoANADP oxidoreductase (EC 1.1.1.36), encoded by WP_046009145.1.
- (R)-3-hydroxy-cis-myristol-7-eoyl-CoA + Medium-chain length Polyhydroxyalkanoate growing. → CoA + C14:1-Medium-chain length Polyhydroxyalkanoate. in the cytosol. PHAPC141, encoded by WP_046008586.1.
- CoA + C14:1-Medium-chain length Polyhydroxyalkanoate. → (R)-3-hydroxy-cis-myristol-7-eoyl-CoA + Medium-chain length Polyhydroxyalkanoate growing. in the cytosol. DPHAPC141, no gene assigned.
- (R)-Hydroxyhexanoyl-CoA + Medium-chain length Polyhydroxyalkanoate growing. → CoA + C6:0-Medium-chain length Polyhydroxyalkanoate in the cytosol. PHAPC60, encoded by WP_046008586.1.
- CoA + C6:0-Medium-chain length Polyhydroxyalkanoate → (R)-Hydroxyhexanoyl-CoA + Medium-chain length Polyhydroxyalkanoate growing. in the cytosol. DPHAPC60, no gene assigned.
- 3-Oxohexanoyl-CoA + H+ + NADPH ⇌ NADP+ + (R)-Hydroxyhexanoyl-CoA in the cytosol. 3R  3 Hydroxyacyl CoANADP oxidoreductase (EC 1.1.1.36), encoded by WP_046009145.1.

Genes: WP_084687529.1, WP_046008586.1, WP_046009145.1